# Cell cycle organisation > mitosis and meiosis > sister chromatid separation > cohesin dissociation > centromeric cohesion protection factor (PANS1)

Organism: Avicennia marina
Source: MapMan bin assignment (PLAZA 5.0)

Genes assigned to this bin (1):
- MSTRG.21351

Identifier: 13.3.4.4.1
Parent bin: Cell cycle organisation > mitosis and meiosis > sister chromatid separation > cohesin dissociation
